MapMan bin: DNA damage response > nonhomologous end-joining (NHEJ) repair > DNA end recognition
Species: Solanum tuberosum
Database: MapMan bin assignment (Mercator4 v7, UniTato)
Identifier: 13.5.1
Parent bin: DNA damage response > nonhomologous end-joining (NHEJ) repair
Child terms with annotated genes: DNA damage response > nonhomologous end-joining (NHEJ) repair > DNA end recognition > KU-helicase-associated DNA exonuclease *(WEX) (1); DNA damage response > nonhomologous end-joining (NHEJ) repair > DNA end recognition > Ku70-Ku80 helicase complex (2)

DNA damage response > nonhomologous end-joining (NHEJ) repair > DNA end recognition > KU-helicase-associated DNA exonuclease *(WEX) (1):
Soltu.DM.09G029600

DNA damage response > nonhomologous end-joining (NHEJ) repair > DNA end recognition > Ku70-Ku80 helicase complex (2):
- Soltu.DM.09G031420
- Soltu.DM.01G031990
